AGORA2 Acinetobacter pittii IEC338SC: Methionine and cysteine metabolism
Organism: Acinetobacter pittii IEC338SC
20 reactions and 18 genes.

1. cystathionine b-lyase (CYSTL), EC 4.4.1.8
   L-cystathionine + H2O → L-homocysteine + Ammonium + Pyruvate  (cytosol)
   Genes: Acinetobacter_pittii_IEC338SC__.RAST.CDS.402

2. Adenosylhomocysteinase (AHC), EC 3.3.1.1
   S-Adenosyl-L-homocysteine + H2O ⇌ Adenosine + L-homocysteine  (cytosol)
   Genes: Acinetobacter_pittii_IEC338SC__.RAST.CDS.3011

3. O-Acetyl-L-homoserine acetate-lyase (AHSERL3), EC 2.5.1.49
   O-Acetyl-L-homoserine + Reduced thioredoxin + thiosulfate(2-) ⇌ Acetate + H+ + L-homocysteine + Sulfite + Oxidized thioredoxin  (cytosol)
   Genes: Acinetobacter_pittii_IEC338SC__.RAST.CDS.2176 or Acinetobacter_pittii_IEC338SC__.RAST.CDS.258

4. cysteine synthase (Thiosulfate) (CYSS3r), EC 2.5.1.47
   O-Acetyl-L-serine + Reduced thioredoxin + thiosulfate(2-) ⇌ Acetate + L-cysteine + H+ + Sulfite + Oxidized thioredoxin  (cytosol)
   Genes: Acinetobacter_pittii_IEC338SC__.RAST.CDS.637

5. Cysteine Desulfhydrase (CYSDS), EC 4.4.1.1
   L-cysteine + H2O → Hydrogen sulfide + Ammonium + Pyruvate  (cytosol)
   Genes: Acinetobacter_pittii_IEC338SC__.RAST.CDS.402

6. O-acetylhomoserine (thiol)-lyase (AHSERL2), EC 2.5.1.49
   O-Acetyl-L-homoserine + Hydrogen sulfide → Acetate + H+ + L-homocysteine  (cytosol)
   Genes: Acinetobacter_pittii_IEC338SC__.RAST.CDS.258 or Acinetobacter_pittii_IEC338SC__.RAST.CDS.2176

7. homocysteine S-methyltransferase (HCYSMT), EC 2.1.1.10
   S-Adenosyl-L-methionine + L-homocysteine → S-Adenosyl-L-homocysteine + H+ + L-methionine  (cytosol)
   Genes: Acinetobacter_pittii_IEC338SC__.RAST.CDS.1335

8. Methyltransferase (5MTHCYST), EC 2.1.1.-
   5 Methyltetrahydropteroyltri L glutamate + S-Adenosyl-L-homocysteine + H+ ⇌ S-Adenosyl-L-methionine + Tetrahydropteroyltri L glutamate  (cytosol)
   Genes: Acinetobacter_pittii_IEC338SC__.RAST.CDS.1119

9. S-adenosylhomocysteine nucleosidase reversible (AHCYSNS_r), EC 3.2.2.9
   S-Adenosyl-L-homocysteine + H2O ⇌ Adenine + S-Ribosyl-L-homocysteine  (cytosol)
   Genes: (Acinetobacter_pittii_IEC338SC__.RAST.CDS.474 or Acinetobacter_pittii_IEC338SC__.RAST.CDS.1171) and (Acinetobacter_pittii_IEC338SC__.RAST.CDS.474 or Acinetobacter_pittii_IEC338SC__.RAST.CDS.1171)

10. Methionine Adenosyltransferase (METAT), EC 2.5.1.6
   ATP + H2O + L-methionine → S-Adenosyl-L-methionine + phosphate + Diphosphate  (cytosol)
   Genes: Acinetobacter_pittii_IEC338SC__.RAST.CDS.2048

11. L-methionine-S-oxide reductase, reversible (METSOXR1r), EC 1.8.4.13, 1.8.4.14
   L-Methionine Sulfoxide + Reduced thioredoxin ⇌ H2O + L-methionine + Oxidized thioredoxin  (cytosol)
   Genes: Acinetobacter_pittii_IEC338SC__.RAST.CDS.898

12. 5-MethyltetrahydrofolateL-homocysteine S-methyltransferase (METSr), EC 2.1.1.13
   5-Methyltetrahydrofolate + L-homocysteine ⇌ H+ + L-methionine + 5,6,7,8-Tetrahydrofolate  (cytosol)
   Genes: Acinetobacter_pittii_IEC338SC__.RAST.CDS.1381

13. Homocysteine Methyltransferase (HCYSMT2), EC 2.1.1.10
   L-homocysteine + S-Methyl-L-methionine → H+ + 2 L-methionine  (cytosol)
   Genes: Acinetobacter_pittii_IEC338SC__.RAST.CDS.1335

14. 5 methyltetrahydropteroyltriglutamate homocysteine S methyltransferase (MTHPTGHM), EC 2.1.1.14
   5 Methyltetrahydropteroyltri L glutamate + L-homocysteine → L-methionine + Tetrahydropteroyltri L glutamate  (cytosol)
   Genes: Acinetobacter_pittii_IEC338SC__.RAST.CDS.1119

15. cysteine synthase (CYSS), EC 2.5.1.47
   O-Acetyl-L-serine + Hydrogen sulfide → Acetate + L-cysteine + H+  (cytosol)
   Genes: Acinetobacter_pittii_IEC338SC__.RAST.CDS.637 or Acinetobacter_pittii_IEC338SC__.RAST.CDS.1014

16. O-succinylhomoserine lyase (H2S), irreversible (SHSL2), EC 4.2.99.9
   Hydrogen sulfide + O-Succinyl-L-homoserine → H+ + L-homocysteine + Succinate  (cytosol)
   Genes: Acinetobacter_pittii_IEC338SC__.RAST.CDS.2176 or Acinetobacter_pittii_IEC338SC__.RAST.CDS.258

17. homoserine O-trans-acetylase (HSERTA), EC 2.3.1.31
   Acetyl-CoA + L-homoserine ⇌ O-Acetyl-L-homoserine + CoA  (cytosol)
   Genes: Acinetobacter_pittii_IEC338SC__.RAST.CDS.915

18. RE3009C
   Phosphoadenosine phosphosulfate + Reduced thioredoxin → 2 H+ + adenosine 3,5-bismonophosphate(4-) + Sulfite + Oxidized thioredoxin  (cytosol)
   Genes: Acinetobacter_pittii_IEC338SC__.RAST.CDS.3536 and Acinetobacter_pittii_IEC338SC__.RAST.CDS.3536

19. Serine acetyltransferase (EC 2.3.1.30) (SERATi)
   Acetyl-CoA + L-serine → O-Acetyl-L-serine + CoA  (cytosol)
   Genes: Acinetobacter_pittii_IEC338SC__.RAST.CDS.1929 or Acinetobacter_pittii_IEC338SC__.RAST.CDS.1984

20. L-Serine Ammonia-Lyase Ec:4.3.1.17 (r0060)
   L-serine → Ammonium + Pyruvate  (cytosol)
   Genes: Acinetobacter_pittii_IEC338SC__.RAST.CDS.1827 and Acinetobacter_pittii_IEC338SC__.RAST.CDS.1827